A KEGG organism pathway
Organism: Pseudorhodobacter turbinis (Prokaryotes > Bacteria > Alphaproteobacteria > Pseudorhodobacter)
The steps and any description are KEGG's general ones. This genome's genes are matched to them by orthology.

## Reaction sequence 1 (genes listed for only part of it)
(1) Pyruvate => (R)-2-Methylmalate. Reaction R07399. No gene is listed for this step.
(2) (R)-2-Methylmalate <=> 2-Methylmaleate. (R)-2-Methylmalate <=> 2-Methylmaleate + H2O (R03896, EC 4.2.1.35). Catalysed by 3-isopropylmalate/(R)-2-methylmalate dehydratase large subunit: leuC (EOK75_09595); 3-isopropylmalate/(R)-2-methylmalate dehydratase small subunit: leuD (EOK75_09600).
(3) 2-Methylmaleate <=> D-erythro-3-Methylmalate. 2-Methylmaleate + H2O <=> D-erythro-3-Methylmalate (R03898, EC 4.2.1.35). Catalysed by 3-isopropylmalate/(R)-2-methylmalate dehydratase large subunit: leuC; 3-isopropylmalate/(R)-2-methylmalate dehydratase small subunit: leuD.
(4) D-erythro-3-Methylmalate <=> 2-Oxobutanoate. 2-Oxobutanoate + CO2 + NADH + H+ <=> D-erythro-3-Methylmalate + NAD+ (R00994, EC 1.1.1.85). Catalysed by 3-isopropylmalate dehydrogenase: leuB (EOK75_00375), leuB (EOK75_09610).

## Further reactions
  Pyruvate => (S)-2-Acetolactate. (S)-2-Acetolactate + CO2 <=> 2 Pyruvate (R00226, EC 2.2.1.6). Catalysed by acetolactate synthase I/II/III large subunit: EOK75_00050, EOK75_15935, EOK75_15980, EOK75_12250, EOK75_00270, EOK75_13865, EOK75_17770; acetolactate synthase I/III small subunit: ilvN (EOK75_13870).
  Propanoyl-CoA + Glyoxylate <=> L-erythro-3-Methylmalyl-CoA (R00934, EC 4.1.3.24). Catalysed by malyl-CoA/(S)-citramalyl-CoA lyase: EOK75_09010.
  L-erythro-3-Methylmalyl-CoA <=> 2-Methylfumaryl-CoA. L-erythro-3-Methylmalyl-CoA <=> 2-Methylfumaryl-CoA + H2O (R05076, EC 4.2.1.148). Catalysed by 2-methylfumaryl-CoA hydratase: EOK75_09385.
  Itaconate <=> Itaconyl-CoA. ATP + Itaconate + CoA <=> ADP + Orthophosphate + Itaconyl-CoA (R02404, EC 6.2.1.5). Catalysed by succinyl-CoA synthetase alpha subunit: sucD (EOK75_09425); succinyl-CoA synthetase beta subunit: sucC (EOK75_09415).
  Itaconyl-CoA <=> Itaconate. Succinyl-CoA + Itaconate <=> Succinate + Itaconyl-CoA (R02407, EC 2.8.3.-). Catalysed by itaconate CoA-transferase: EOK75_18780.
  (3S)-Citramalyl-CoA <=> Pyruvate. (3S)-Citramalyl-CoA <=> Acetyl-CoA + Pyruvate (R00237, EC 4.1.3.25). Catalysed by malyl-CoA/(S)-citramalyl-CoA lyase: EOK75_09010.
  (S)-2-Methylmalate <=> (3S)-Citramalyl-CoA. Succinyl-CoA + (S)-2-Methylmalate <=> Succinate + (3S)-Citramalyl-CoA (R03154, EC 2.8.3.22). Catalysed by itaconate CoA-transferase: EOK75_18780.

Name of this pathway: C5-Branched dibasic acid metabolism - Pseudorhodobacter turbinis
KEGG pathway pseb00660
Class: Metabolism > Carbohydrate metabolism
